Organism: Chaetops frenatus. Proteins placed by automatic annotation (unreviewed entries).

Other members. Genes: Nae1 (CHAFRE_R05987, A0A7L3E9C2), Uba3 (CHAFRE_R00307, A0A7L3EL75)

Pathway: protein neddylation (protein modification) in Chaetops frenatus.
